Integrated stress response (ISR) signaling pathway - Candidatus Chlorohelix allophototropha
KEGG pathway call04156
Organism: Candidatus Chlorohelix allophototropha (Prokaryotes > Bacteria > Chloroflexota > Chlorohelix)
Derived from the reference map by orthology, which does not show that the pathway is active here.
Class: Cellular Processes > Cell growth and death

## Genes
htpG (OZ401_003975): molecular chaperone HtpG [K04079]
OZ401_002853: tRNA-Met [K14230]
OZ401_003565: tRNA-Ile [K14230]
OZ401_004712: tRNA-Met [K14230]
OZ401_004713: tRNA-Met [K14230]
dnaK (OZ401_000349): molecular chaperone DnaK [K04043]
groL (OZ401_002171): chaperonin GroEL [K04077; EC 5.6.1.7]
